Quorum sensing - Kangiella profundi
KEGG pathway kpd02024
Organism: Kangiella profundi (Prokaryotes > Bacteria > other Gammaproteobacteria > Kangiella)
Projected from a reference pathway through KEGG orthologs, so not all of it need apply to this organism.
Class: Cellular Processes > Cellular community - prokaryotes

Genes:
CW740_02340: RNA chaperone Hfq [K03666]
CW740_04625: anthranilate synthase component 1 [K01657; EC 4.1.3.27]
CW740_04630: type 1 glutamine amidotransferase [K01658; EC 4.1.3.27]
CW740_05330: beta-lytic metalloendopeptidase [K08642; EC 3.4.24.-]
CW740_09925: 3-deoxy-7-phosphoheptulonate synthase class II [K01626; EC 2.5.1.54]
CW740_08075: PKD domain-containing protein [K20276]
CW740_06495: long-chain-fatty-acid--CoA ligase FadD [K01897; EC 6.2.1.3]
CW740_06580: AMP-dependent synthetase [K01897; EC 6.2.1.3]
CW740_00510: cAMP-activated global transcriptional regulator CRP [K10914]
ribA (CW740_01555): GTP cyclohydrolase II [K01497; EC 3.5.4.25]
ribD (CW740_02130): bifunctional diaminohydroxyphosphoribosylaminopyrimidine deaminase/5-amino-6-(5-phosphoribosylamino)uracil reductase RibD [K11752; EC 3.5.4.26, 1.1.1.193]
CW740_10610: transporter [K18139]
CW740_12400: membrane protein insertase YidC [K03217]
CW740_10540: alkaline serine protease [K14645; EC 3.4.21.-]
CW740_00640: peptidase S8 [K14645; EC 3.4.21.-]
CW740_00645: peptidase S8 [K14645; EC 3.4.21.-]
CW740_00650: peptidase S8 [K14645; EC 3.4.21.-]
CW740_08725: hypothetical protein [K14645; EC 3.4.21.-]
CW740_01890: preprotein translocase subunit SecE [K03073]
CW740_11005: preprotein translocase subunit SecG [K03075]
CW740_02060: preprotein translocase subunit SecY [K03076]
yajC (CW740_05080): preprotein translocase subunit YajC [K03210]
CW740_03185: preprotein translocase subunit SecA [K03070; EC 7.4.2.8]
CW740_12050: signal recognition particle-docking protein FtsY [K03110]
CW740_10720: protein-export chaperone SecB [K03071]
CW740_03780: signal recognition particle protein [K03106; EC 3.6.5.4]
